Cell cycle - Caulobacter - Bartonella grahamii
KEGG pathway bgr04112
Organism: Bartonella grahamii (Prokaryotes > Bacteria > Alphaproteobacteria > Bartonella)
Projected from a reference pathway through KEGG orthologs, so not all of it need apply to this organism.
Class: Cellular Processes > Cell growth and death

[Interactions and regulation (reference wiring, genes placed by orthology)]
  dnaA induces expression of Bgr_01050 [gcrA] and dnaB1 group (dnaB1, dnaB2, dnaB3, dnaB4, dnaB5).
  Bgr_01050 [gcrA] induces expression of ctrA and Bgr_05640 [pleC].
  Bgr_01050 [gcrA] represses expression of dnaB1 group.
  Bgr_05640 [pleC] inhibits divK by dephosphorylation.
  divK inhibits Bgr_11910 [cckA].
  Bgr_11910 [cckA] activates Bgr_14420 [chpT] by phosphorylation.
  Bgr_14420 [chpT] activates ctrA by phosphorylation.
  Bgr_14420 [chpT] inhibits Bgr_11670 [cpdR] by phosphorylation.
  ctrA induces expression of divK, ftsQ, ftsZ, ftsA, ftsW, murG, ccrM and Bgr_18320 [rcdA].
  lon1 inhibits ccrM.
  The complex of clpP + clpX inhibits ctrA.
  The complex of clpP + clpX inhibits Bgr_11670 [cpdR].

[Genes]
  lon1 (Bgr_06730): ATP-dependent protease [K01338; EC 3.4.21.53]
  clpP (Bgr_06710): ATP-dependent Clp protease proteolytic subunit ClpP [K01358; EC 3.4.21.92]
  dnaA (Bgr_01160): chromosomal replication initiator protein DnaA [K02313]
  dnaB1 (Bgr_06110): replicative DNA helicase DnaB [K02314; EC 5.6.2.3]
  dnaB2 (Bgr_07780): replicative DNA helicase DnaB [K02314; EC 5.6.2.3]
  dnaB3 (Bgr_09780): replicative DNA helicase DnaB [K02314; EC 5.6.2.3]
  dnaB4 (Bgr_14480): replicative DNA helicase DnaB [K02314; EC 5.6.2.3]
  dnaB5 (Bgr_16150): replicative DNA helicase DnaB [K02314; EC 5.6.2.3]
  murG (Bgr_13970): UDP-N-acetylglucosamine--N-acetylmuramyl-(pentapeptide) pyrophosphoryl-undecaprenol N-acetylglucosamine transferase [K02563; EC 2.4.1.227]
  ftsZ (Bgr_13910): cell division protein FtsZ [K03531]
  clpX (Bgr_06720): ATP-dependent Clp protease, ATP-binding subunit ClpX [K03544]
  ftsW (Bgr_13980): cell division protein FtsW [K03588; EC 2.4.99.28]
  ftsQ (Bgr_13930): cell division protein FtsQ [K03589]
  ftsA (Bgr_13920): cell division protein FtsA [K03590]
  Bgr_05640: two-component sensor histidine kinase [K07716; EC 2.7.13.3]
  divK (Bgr_12670): two component response regulator [K11443]
  Bgr_07110: membrane-associated zinc metalloprotease [K11749; EC 3.4.24.-]
  ccrM (Bgr_04870): adenine DNA methyltransferase [K13581; EC 2.1.1.72]
  Bgr_01050: GcrA cell cycle regulator [K13583]
  ctrA (Bgr_14410): cell cycle transcriptional regulator CtrA [K13584]
  Bgr_11910: sensor histidine kinase [K13587; EC 2.7.13.3]
  Bgr_14420: hypothetical protein [K13588]
  Bgr_11670: response regulator [K13589]
  Bgr_18320: regulator of CtrA degradation [K13592]
